# Inositol oxygenase (Uncharacterized protein, C54E4.5, UniProt Q65CM5)

Organism: Caenorhabditis elegans

## Reactions catalysed
myo-Inositol + Oxygen => D-Glucuronic acid + Water